Non-homologous end-joining - Rhinichthys klamathensis goyatoka (western speckled dace)
KEGG pathway rkg03450
Organism: Rhinichthys klamathensis goyatoka (western speckled dace) (Eukaryotes > Animals > Fishes > Cypriniformes)
Genes are placed on KEGG's reference pathway by orthology. The organism may not use every step.
Class: Genetic Information Processing > Replication and repair

Genes
dntt (130069004): DNA nucleotidylexotransferase [K00977; EC 2.7.7.31]
poll (130087861): DNA polymerase lambda [K03512; EC 2.7.7.7, 4.2.99.-]
polm (130094929): DNA polymerase mu [K03513; EC 2.7.7.7]
fen1 (130087697): flap endonuclease-1 [K04799; EC 3.1.-.-]
zgc:110269 (130089579): flap endonuclease-1 [K04799; EC 3.1.-.-]
prkdc (130083399): DNA-dependent protein kinase catalytic subunit [K06642; EC 2.7.11.1]
lig4 (130087828): DNA ligase 4 [K10777; EC 6.5.1.1]
mre11a (130104505): double-strand break repair protein MRE11 [K10865]
rad50 (130073637): DNA repair protein RAD50 [K10866; EC 3.6.-.-]
xrcc6 (130088618): X-ray repair cross-complementing protein 6 [K10884]
xrcc5 (130105399): ATP-dependent DNA helicase 2 subunit 2 [K10885]
dclre1c (130079929): DNA cross-link repair 1C protein [K10887; EC 3.1.-.-]
nhej1 (130101347): non-homologous end-joining factor 1 [K10980]
